Purine salvage in Mesomycoplasma hyopneumoniae 168-L

Genome GCF_000400855.1 (Mycoplasmota); 3 of 5 orthologous groups present.

- DeoD, Purine-nucleoside phosphorylase (COG0813; EC 2.4.2.1): MHP168L_RS00415 (WP_014579579.1, 232 aa)
- Apt, Adenine/guanine phosphoribosyltransferases (COG0503; EC 2.4.2.7): MHP168L_RS04115 (WP_016340196.1, 705 aa)
- HptA, Hypoxanthine-guanine phosphoribosyltransferase (COG0634; EC 2.4.2.8): MHP168L_RS01495 (WP_011205955.1, 178 aa)
Not found in this genome: XapA (COG0005), Hpt1 (COG2236)
